Sox21
Organism: Rattus norvegicus (translated from human by orthology)
Evidence: text mining, prediction, high-throughput screens or automatic expansion of pathway diagrams; not curated as such by hand
Identifier: A0A679AYI7

Text-mined or predicted regulation:
Transcription factors without a cited paper, each regulates transcription of Sox21: A0A8I5ZMQ8, Egr1 [PAZAR, DoRothEA confidence D]